AGORA2 Guyana massiliensis LF 3: Methionine and cysteine metabolism
Organism: Guyana massiliensis LF 3
16 reactions and 15 genes.
Reactions are grouped by the subsystem they have in other AGORA2 strains.

1. Adenosylhomocysteinase (AHC), EC 3.3.1.1
   S-Adenosyl-L-homocysteine + H2O ⇌ Adenosine + L-homocysteine  (cytoplasm)
   Genes: Guyana_massiliensis_LF_3.RAST.CDS.1823
   MetaNetX MNXR578

2. O-Acetyl-L-homoserine acetate-lyase (AHSERL3), EC 2.5.1.49
   O-Acetyl-L-homoserine + Reduced thioredoxin + thiosulfate(2-) ⇌ Acetate + H+ + L-homocysteine + Sulfite + Oxidized thioredoxin  (cytoplasm)
   Genes: Guyana_massiliensis_LF_3.RAST.CDS.225
   MetaNetX MNXR93985

3. cysteine synthase (Thiosulfate) (CYSS3r), EC 2.5.1.47
   O-Acetyl-L-serine + Reduced thioredoxin + thiosulfate(2-) ⇌ Acetate + L-cysteine + H+ + Sulfite + Oxidized thioredoxin  (cytoplasm)
   Genes: Guyana_massiliensis_LF_3.RAST.CDS.224 or Guyana_massiliensis_LF_3.RAST.CDS.170
   MetaNetX MNXR82091

4. Cysteine Desulfhydrase (CYSDS), EC 4.4.1.1
   L-cysteine + H2O → Hydrogen sulfide + Ammonium + Pyruvate  (cytoplasm)
   Genes: Guyana_massiliensis_LF_3.RAST.CDS.2542
   MetaNetX MNXR82085

5. O-acetylhomoserine (thiol)-lyase (AHSERL2), EC 2.5.1.49
   O-Acetyl-L-homoserine + Hydrogen sulfide → Acetate + H+ + L-homocysteine  (cytoplasm)
   Genes: Guyana_massiliensis_LF_3.RAST.CDS.225
   MetaNetX MNXR30666

6. 5-MethyltetrahydrofolateL-homocysteine S-methyltransferase (METSr), EC 2.1.1.13
   5-Methyltetrahydrofolate + L-homocysteine ⇌ H+ + L-methionine + 5,6,7,8-Tetrahydrofolate  (cytoplasm)
   Genes: Guyana_massiliensis_LF_3.RAST.CDS.2414 or Guyana_massiliensis_LF_3.RAST.CDS.1861 or Guyana_massiliensis_LF_3.RAST.CDS.1860
   MetaNetX MNXR3495

7. Methionine Adenosyltransferase (METAT), EC 2.5.1.6
   ATP + H2O + L-methionine → S-Adenosyl-L-methionine + phosphate + Diphosphate  (cytoplasm)
   Genes: Guyana_massiliensis_LF_3.RAST.CDS.432
   Rhea 21083; KEGG R00177; MetaNetX MNXR101407

8. L-methionine-S-oxide reductase, reversible (METSOXR1r), EC 1.8.4.13, 1.8.4.14
   L-Methionine Sulfoxide + Reduced thioredoxin ⇌ H2O + L-methionine + Oxidized thioredoxin  (cytoplasm)
   Genes: Guyana_massiliensis_LF_3.RAST.CDS.939
   MetaNetX MNXR83306

9. cysteine synthase (CYSS), EC 2.5.1.47
   O-Acetyl-L-serine + Hydrogen sulfide → Acetate + L-cysteine + H+  (cytoplasm)
   Genes: Guyana_massiliensis_LF_3.RAST.CDS.224 or Guyana_massiliensis_LF_3.RAST.CDS.170
   MetaNetX MNXR30965

10. O-succinylhomoserine lyase (H2S), irreversible (SHSL2), EC 4.2.99.9
   Hydrogen sulfide + O-Succinyl-L-homoserine → H+ + L-homocysteine + Succinate  (cytoplasm)
   Genes: Guyana_massiliensis_LF_3.RAST.CDS.225
   MetaNetX MNXR32404

11. S-adenosylhomocysteine nucleosidase reversible (AHCYSNS_r), EC 3.2.2.9
   S-Adenosyl-L-homocysteine + H2O ⇌ Adenine + S-Ribosyl-L-homocysteine  (cytoplasm)
   Genes: Guyana_massiliensis_LF_3.RAST.CDS.1471 and Guyana_massiliensis_LF_3.RAST.CDS.1471
   MetaNetX MNXR579

12. S-ribosylhomocysteine cleavage enzyme (RHCCE), EC 4.4.1.21
   S-Ribosyl-L-homocysteine → 4,5-dihydroxy-2,3-pentanedione + L-homocysteine  (cytoplasm)
   Genes: Guyana_massiliensis_LF_3.RAST.CDS.2818
   MetaNetX MNXR4623

13. cystathionine b-lyase (CYSTL), EC 4.4.1.8
   L-cystathionine + H2O → L-homocysteine + Ammonium + Pyruvate  (cytoplasm)
   Genes: Guyana_massiliensis_LF_3.RAST.CDS.2542
   MetaNetX MNXR93712

14. homoserine O-succinyltransferase (HSST), EC 2.3.1.46
   L-homoserine + Succinyl-CoA → CoA + O-Succinyl-L-homoserine  (cytoplasm)
   Genes: Guyana_massiliensis_LF_3.RAST.CDS.2011
   MetaNetX MNXR3051

15. Serine acetyltransferase (EC 2.3.1.30) (SERATi)
   Acetyl-CoA + L-serine → O-Acetyl-L-serine + CoA  (cytoplasm)
   Genes: Guyana_massiliensis_LF_3.RAST.CDS.223
   MetaNetX MNXR4808

16. L-Serine Ammonia-Lyase Ec:4.3.1.17 (r0060)
   L-serine → Ammonium + Pyruvate  (cytoplasm)
   Genes: Guyana_massiliensis_LF_3.RAST.CDS.680 and Guyana_massiliensis_LF_3.RAST.CDS.680
   MetaNetX MNXR84190

Genes: Guyana_massiliensis_LF_3.RAST.CDS.1823, Guyana_massiliensis_LF_3.RAST.CDS.1471, Guyana_massiliensis_LF_3.RAST.CDS.225, Guyana_massiliensis_LF_3.RAST.CDS.2542, Guyana_massiliensis_LF_3.RAST.CDS.224, Guyana_massiliensis_LF_3.RAST.CDS.170, Guyana_massiliensis_LF_3.RAST.CDS.2011, Guyana_massiliensis_LF_3.RAST.CDS.432, Guyana_massiliensis_LF_3.RAST.CDS.939, Guyana_massiliensis_LF_3.RAST.CDS.2414, Guyana_massiliensis_LF_3.RAST.CDS.1861, Guyana_massiliensis_LF_3.RAST.CDS.1860, Guyana_massiliensis_LF_3.RAST.CDS.2818, Guyana_massiliensis_LF_3.RAST.CDS.223, Guyana_massiliensis_LF_3.RAST.CDS.680